# Bacterial secretion system - Halopseudomonas maritima
KEGG pathway harr03070
Organism: Halopseudomonas maritima (Prokaryotes > Bacteria > other Gammaproteobacteria > Halopseudomonas)
Derived from the reference map by orthology, which does not show that the pathway is active here.
Class: Environmental Information Processing > Membrane transport

Gram-negative bacteria secrete a wide range of proteins whose functions include biogenesis of organelles, such as pilli and flagella, nutrient acquisition, virulence, and efflux of drugs and other toxins. Six distinct secretion systems have been shown to mediate protein export through the inner and outer membranes of Gram-negative bacteria. These pathways are highly conserved throughout the Gram-negative bacterial species. In Gram-positive bacteria, secreted proteins are commonly translocated across the single membrane by the Sec pathway or the two-arginine (Tat) pathway.

## Genes
- HV822_13785: TolC family outer membrane protein [K12340]
- gspD (HV822_03255): type II secretion system secretin GspD [K02453]
- gspC (HV822_03260): type II secretion system protein GspC [K02452]
- gspF (HV822_03245): type II secretion system inner membrane protein GspF [K02455]
- gspG (HV822_03240): type II secretion system major pseudopilin GspG [K02456]
- HV822_03235: prepilin-type N-terminal cleavage/methylation domain-containing protein [K02457]
- gspI (HV822_03230): type II secretion system minor pseudopilin GspI [K02458]
- gspJ (HV822_03225): type II secretion system minor pseudopilin GspJ [K02459]
- HV822_03220: general secretion pathway protein GspK [K02460]
- HV822_03215: hypothetical protein [K02461]
- HV822_03210: type II secretion system protein M [K02462]
- gspE (HV822_03250): type II secretion system ATPase GspE [K02454; EC 7.4.2.8]
- HV822_05625: GspE/PulE family protein [K02454; EC 7.4.2.8]
- secD (HV822_05120): protein translocase subunit SecD [K03072]
- secF (HV822_05115): protein translocase subunit SecF [K03074]
- secE (HV822_07105): preprotein translocase subunit SecE [K03073]
- secG (HV822_11580): preprotein translocase subunit SecG [K03075]
- secY (HV822_06940): preprotein translocase subunit SecY [K03076]
- yajC (HV822_05125): preprotein translocase subunit YajC [K03210]
- yidC (HV822_08565): membrane protein insertase YidC [K03217]
- secA (HV822_04700): preprotein translocase subunit SecA [K03070; EC 7.4.2.8]
- ftsY (HV822_09530): signal recognition particle-docking protein FtsY [K03110]
- secB (HV822_10480): protein-export chaperone SecB [K03071]
- ffh (HV822_13000): signal recognition particle protein [K03106; EC 3.6.5.4]
- HV822_03275: Sec-independent protein translocase subunit TatA [K03116]
- tatA (HV822_07315): Sec-independent protein translocase subunit TatA [K03116]
- tatB (HV822_07320): Sec-independent protein translocase protein TatB [K03117]
- tatC (HV822_07325): twin-arginine translocase subunit TatC [K03118]
- vgrG (HV822_01935): type VI secretion system tip protein VgrG [K11904]
- vgrG (HV822_16385): type VI secretion system tip protein VgrG [K11904]
- HV822_00475: Hcp family type VI secretion system effector [K11903]
- tssJ (HV822_00850): type VI secretion system lipoprotein TssJ [K11906]
- tssM (HV822_00865): type VI secretion system membrane subunit TssM [K11891]
- icmH (HV822_00860): type IVB secretion system protein IcmH/DotU [K11892]
- tssH (HV822_16445): type VI secretion system ATPase TssH [K11907]
- HV822_00870: serine/threonine-protein phosphatase [K11915; EC 3.1.3.16]
